Glycine biosynthesis in Vreelandella arcis

Class: Amino-acid biosynthesis. Proteins placed by automatic annotation (unreviewed entries).

Sub-pathway: glycine from L-serine
Step 1 of 1: glycine hydroxymethyltransferase (EC 2.1.2.1). Genes: glyA (SAMN04487951_1319, A0A1H0JQF7)
  (6R)-5,10-methylene-5,6,7,8-tetrahydrofolate + glycine + H2O = (6S)-5,6,7,8-tetrahydrofolate + L-serine [RHEA:15481]
